Organism: Aliarcobacter vitoriensis. Proteins placed by automatic annotation (unreviewed entries).

Member: glycine hydroxymethyltransferase (EC 2.1.2.1). Genes: glyA (CRU91_10845, A0A366MPG0)
  (6R)-5,10-methylene-5,6,7,8-tetrahydrofolate + glycine + H2O = (6S)-5,6,7,8-tetrahydrofolate + L-serine [RHEA:15481]
Member: methylenetetrahydrofolate reductase (NADH) (EC 1.5.1.54); methylenetetrahydrofolate reductase [NAD(P)H] (EC 1.5.1.20). Genes: CRU91_00745 (A0A366MWH4)
  (6S)-5-methyl-5,6,7,8-tetrahydrofolate + NAD(+) = (6R)-5,10-methylene-5,6,7,8-tetrahydrofolate + NADH + H(+) [RHEA:19821]
Member: methylenetetrahydrofolate dehydrogenase (NADP(+)) (EC 1.5.1.5); methenyltetrahydrofolate cyclohydrolase (EC 3.5.4.9). Genes: folD (CRU91_03110, A0A366MTN3)
  (6R)-5,10-methylene-5,6,7,8-tetrahydrofolate + NADP(+) = (6R)-5,10-methenyltetrahydrofolate + NADPH [RHEA:22812]
  (6R)-5,10-methenyltetrahydrofolate + H2O = (6R)-10-formyltetrahydrofolate + H(+) [RHEA:23700]

Pathway: tetrahydrofolate interconversion (one-carbon metabolism) in Aliarcobacter vitoriensis.
